AGORA2 Bifidobacterium boum DSM 20432: Phenylalanine metabolism
Organism: Bifidobacterium boum DSM 20432
11 reactions and 11 genes.

1. 3-deoxy-D-arabino-heptulosonate 7-phosphate synthetase (DDPA), EC 4.1.2.15
   D-Erythrose 4-phosphate + H2O + Phosphoenolpyruvate -> 2-Dehydro-3-deoxy-D-arabino-heptonate 7-phosphate + phosphate  (cytosol)
   Genes: unknown gene and (g.239935.CDS.1800 or g.239935.CDS.1008) and unknown gene

2. 3-dehydroquinate synthase (DHQS), EC 4.2.3.4
   2-Dehydro-3-deoxy-D-arabino-heptonate 7-phosphate -> 3-Dehydroquinate + phosphate  (cytosol)
   Genes: g.239935.CDS.307

3. 3-dehydroquinate dehydratase, irreversible (DHQTi), EC 4.2.1.10
   3-Dehydroquinate -> 3-Dehydroshikimate + H2O  (cytosol)
   Genes: g.239935.CDS.88

4. shikimate dehydrogenase (SHK3Dr), EC 1.1.1.25
   3-Dehydroshikimate + H+ + NADPH <-> NADP+ + Shikimate  (cytosol)
   Genes: g.239935.CDS.752

5. shikimate kinase (SHKK), EC 2.7.1.71
   ATP + Shikimate -> ADP + H+ + Shikimate 5-phosphate  (cytosol)
   Genes: g.239935.CDS.307

6. 3-phosphoshikimate 1-carboxyvinyltransferase (PSCVT), EC 2.5.1.19
   Phosphoenolpyruvate + Shikimate 5-phosphate <-> 5-O-(1-Carboxyvinyl)-3-phosphoshikimate + phosphate  (cytosol)
   Genes: g.239935.CDS.641

7. chorismate synthase (CHORS), EC 4.2.3.5
   5-O-(1-Carboxyvinyl)-3-phosphoshikimate -> chorismate + phosphate  (cytosol)
   Genes: g.239935.CDS.436

8. L-arogenate:2-oxoglutarate aminotransferase (LARGNAT), EC 2.6.1.57
   L-Arogenate + Oxaloacetate <-> L-aspartate + Prephenate  (cytosol)
   Genes: g.239935.CDS.1123

9. prephenate dehydratase (PPNDH), EC 4.2.1.51
   H+ + Prephenate -> CO2 + H2O + keto-phenylpyruvate  (cytosol)
   Genes: g.239935.CDS.259

10. Phenylalanine Transaminase (PHETA1), EC 2.6.1.1, 2.6.1.42, 2.6.1.5, 2.6.1.57, 2.6.1.58, 2.6.1.9
   2-Oxoglutarate + L-phenylalanine <-> L-glutamate + keto-phenylpyruvate  (cytosol)
   Genes: g.239935.CDS.1123 and g.239935.CDS.765

11. L-Phenylalanine Carboxy-Lyase (PHYCBOXL), EC 4.1.1.28, 4.1.1.53
   H+ + L-phenylalanine -> CO2 + 2-phenylethanamine  (cytosol)
   Genes: g.239935.CDS.1656

Genes: g.239935.CDS.436, g.239935.CDS.1800, g.239935.CDS.1008, g.239935.CDS.307, g.239935.CDS.88, g.239935.CDS.1123, g.239935.CDS.765, g.239935.CDS.1656, g.239935.CDS.259, g.239935.CDS.641, g.239935.CDS.752